DTTP biosynthesis in Novosphingobium umbonatum

Class: Pyrimidine metabolism. Proteins placed by automatic annotation (unreviewed entries).

Member: thymidylate synthase (EC 2.1.1.45). Genes: thyA (EOE18_04645, A0A437N897)
  dUMP + (6R)-5,10-methylene-5,6,7,8-tetrahydrofolate = 7,8-dihydrofolate + dTMP [RHEA:12104]
